MapMan bin: Solute transport > primary active transport > VHP PPase family > proton-translocating pyrophosphatase (VHP2)
Species: Gossypium hirsutum
Database: MapMan bin assignment (PLAZA 5.0)
Identifier: 24.1.4.2
Parent bin: Solute transport > primary active transport > VHP PPase family

Genes assigned to this bin (4):
Gohir.A06G116100 Gohir.A10G001500 Gohir.D06G120900 Gohir.D10G001600
